Tricarboxylic acid cycle in Candidatus Sedimenticola endophacoides

Class: Carbohydrate metabolism. Proteins placed by automatic annotation (unreviewed entries).

Sub-pathway: fumarate from succinate (eukaryal route)
Step 1 of 1: succinate dehydrogenase (EC 1.3.5.1). Genes: B0D84_06090 (A0A657PIR0)
  a quinone + succinate = fumarate + a quinol [RHEA:40523]

Not placed at a step:
Other members. Genes: B0D84_06085 (A0A657PZZ3)
